IMP biosynthesis via salvage pathway in Pediococcus argentinicus

Class: Purine metabolism. Proteins placed by automatic annotation (unreviewed entries).

Sub-pathway: IMP from hypoxanthine
Step 1 of 1: hypoxanthine phosphoribosyltransferase (EC 2.4.2.8). Genes: IV88_GL001016 (A0A0R2NC23)
  IMP + diphosphate = hypoxanthine + 5-phospho-alpha-D-ribose 1-diphosphate [RHEA:17973]
  GMP + diphosphate = guanine + 5-phospho-alpha-D-ribose 1-diphosphate [RHEA:25424]
